EMBL GEMs Hymenobacter terrenus MIMtkLc17: Glycine, serine and threonine metabolism
Organism: Hymenobacter terrenus MIMtkLc17
3 reactions and 3 genes.
The model file names no subsystems; reactions are grouped by the subsystem or pathway that their identifiers have in BiGG, VMH, KEGG or MetaCyc, so a group may be only a fragment of its pathway.

1. Betaine-aldehyde dehydrogenase, EC 1.2.1.8
   Betaine aldehyde + H2O + NAD+ -> Glycine betaine + 2 H+ + NADH  (cytosol)
   Genes: WP_082116077.1

2. Glycine-cleavage complex, EC 1.4.4.2
   Glycine + H+ + Lipoylprotein -> CO2 + S Aminomethyldihydrolipoylprotein  (cytosol)

3. Dihydrolipoamide dehydrogenase
   NAD+ + Dihydrolipoyl carrier protein LarG -> H+ + NADH + Lipoyl carrier protein LarG  (cytosol)
   Genes: WP_046243647.1 and WP_046245964.1

Genes: WP_082116077.1, WP_046243647.1, WP_046245964.1